Organism: Solanum melongena
Source: PlantRegMap (part 2 of 2)
Method: promoter scan with the factor's binding motif, no further support

Genes with the motif in their promoter, continued:
Sme2.5_03422.1_g00008.1 Sme2.5_03428.1_g00003.1 Sme2.5_03431.1_g00001.1 Sme2.5_03433.1_g00004.1 Sme2.5_03439.1_g00004.1 Sme2.5_03449.1_g00008.1 Sme2.5_03455.1_g00004.1 Sme2.5_03461.1_g00003.1 Sme2.5_03464.1_g00008.1 Sme2.5_03480.1_g00004.1 Sme2.5_03491.1_g00002.1 Sme2.5_03504.1_g00003.1 Sme2.5_03515.1_g00005.1 Sme2.5_03544.1_g00004.1 Sme2.5_03546.1_g00007.1 Sme2.5_03548.1_g00003.1 Sme2.5_03564.1_g00007.1 Sme2.5_03581.1_g00005.1 Sme2.5_03585.1_g00007.1 Sme2.5_03588.1_g00005.1 Sme2.5_03592.1_g00007.1 Sme2.5_03596.1_g00003.1 Sme2.5_03601.1_g00002.1 Sme2.5_03609.1_g00003.1 Sme2.5_03609.1_g00004.1
Sme2.5_03613.1_g00005.1 Sme2.5_03652.1_g00002.1 Sme2.5_03655.1_g00004.1 Sme2.5_03661.1_g00006.1 Sme2.5_03678.1_g00007.1 Sme2.5_03681.1_g00016.1 Sme2.5_03723.1_g00001.1 Sme2.5_03726.1_g00005.1 Sme2.5_03734.1_g00003.1 Sme2.5_03737.1_g00008.1 Sme2.5_03768.1_g00003.1 Sme2.5_03768.1_g00004.1 Sme2.5_03772.1_g00006.1 Sme2.5_03780.1_g00002.1 Sme2.5_03837.1_g00004.1 Sme2.5_03838.1_g00003.1 Sme2.5_03854.1_g00005.1 Sme2.5_03865.1_g00001.1 Sme2.5_03868.1_g00010.1 Sme2.5_03876.1_g00006.1 Sme2.5_03893.1_g00002.1 Sme2.5_03894.1_g00005.1 Sme2.5_03911.1_g00004.1 Sme2.5_03917.1_g00002.1 Sme2.5_03927.1_g00001.1
Sme2.5_03959.1_g00004.1 Sme2.5_03961.1_g00005.1 Sme2.5_03969.1_g00004.1 Sme2.5_03977.1_g00004.1 Sme2.5_03980.1_g00004.1 Sme2.5_03999.1_g00004.1 Sme2.5_04007.1_g00009.1 Sme2.5_04007.1_g00010.1 Sme2.5_04018.1_g00007.1 Sme2.5_04029.1_g00006.1 Sme2.5_04044.1_g00001.1 Sme2.5_04044.1_g00002.1 Sme2.5_04044.1_g00005.1 Sme2.5_04045.1_g00002.1 Sme2.5_04060.1_g00004.1 Sme2.5_04069.1_g00002.1 Sme2.5_04069.1_g00003.1 Sme2.5_04088.1_g00001.1 Sme2.5_04090.1_g00002.1 Sme2.5_04110.1_g00007.1 Sme2.5_04111.1_g00004.1 Sme2.5_04113.1_g00002.1 Sme2.5_04128.1_g00001.1 Sme2.5_04168.1_g00001.1 Sme2.5_04169.1_g00002.1
Sme2.5_04174.1_g00006.1 Sme2.5_04178.1_g00002.1 Sme2.5_04196.1_g00008.1 Sme2.5_04200.1_g00001.1 Sme2.5_04203.1_g00001.1 Sme2.5_04218.1_g00003.1 Sme2.5_04220.1_g00003.1 Sme2.5_04228.1_g00011.1 Sme2.5_04241.1_g00003.1 Sme2.5_04251.1_g00007.1 Sme2.5_04260.1_g00002.1 Sme2.5_04291.1_g00007.1 Sme2.5_04332.1_g00007.1 Sme2.5_04334.1_g00006.1 Sme2.5_04354.1_g00003.1 Sme2.5_04387.1_g00004.1 Sme2.5_04387.1_g00009.1 Sme2.5_04405.1_g00008.1 Sme2.5_04414.1_g00006.1 Sme2.5_04423.1_g00005.1 Sme2.5_04424.1_g00001.1 Sme2.5_04437.1_g00002.1 Sme2.5_04437.1_g00005.1 Sme2.5_04444.1_g00003.1 Sme2.5_04452.1_g00002.1
Sme2.5_04452.1_g00003.1 Sme2.5_04453.1_g00004.1 Sme2.5_04464.1_g00002.1 Sme2.5_04465.1_g00004.1 Sme2.5_04478.1_g00003.1 Sme2.5_04492.1_g00001.1 Sme2.5_04494.1_g00002.1 Sme2.5_04506.1_g00008.1 Sme2.5_04519.1_g00002.1 Sme2.5_04527.1_g00002.1 Sme2.5_04527.1_g00010.1 Sme2.5_04547.1_g00003.1 Sme2.5_04550.1_g00005.1 Sme2.5_04552.1_g00005.1 Sme2.5_04560.1_g00008.1 Sme2.5_04565.1_g00002.1 Sme2.5_04565.1_g00003.1 Sme2.5_04599.1_g00001.1 Sme2.5_04601.1_g00001.1 Sme2.5_04605.1_g00005.1 Sme2.5_04616.1_g00001.1 Sme2.5_04642.1_g00004.1 Sme2.5_04642.1_g00005.1 Sme2.5_04658.1_g00004.1 Sme2.5_04658.1_g00005.1
Sme2.5_04678.1_g00002.1 Sme2.5_04682.1_g00004.1 Sme2.5_04699.1_g00004.1 Sme2.5_04709.1_g00001.1 Sme2.5_04727.1_g00002.1 Sme2.5_04743.1_g00005.1 Sme2.5_04748.1_g00003.1 Sme2.5_04771.1_g00009.1 Sme2.5_04772.1_g00003.1 Sme2.5_04786.1_g00001.1 Sme2.5_04789.1_g00003.1 Sme2.5_04794.1_g00001.1 Sme2.5_04805.1_g00004.1 Sme2.5_04806.1_g00006.1 Sme2.5_04807.1_g00004.1 Sme2.5_04810.1_g00005.1 Sme2.5_04817.1_g00001.1 Sme2.5_04833.1_g00004.1 Sme2.5_04833.1_g00006.1 Sme2.5_04836.1_g00003.1 Sme2.5_04836.1_g00004.1 Sme2.5_04836.1_g00005.1 Sme2.5_04836.1_g00006.1 Sme2.5_04839.1_g00003.1 Sme2.5_04848.1_g00005.1
Sme2.5_04849.1_g00001.1 Sme2.5_04852.1_g00001.1 Sme2.5_04878.1_g00003.1 Sme2.5_04884.1_g00004.1 Sme2.5_04902.1_g00002.1 Sme2.5_04903.1_g00002.1 Sme2.5_04906.1_g00005.1 Sme2.5_04907.1_g00001.1 Sme2.5_04914.1_g00005.1 Sme2.5_04914.1_g00009.1 Sme2.5_04998.1_g00004.1 Sme2.5_05014.1_g00001.1 Sme2.5_05031.1_g00002.1 Sme2.5_05037.1_g00007.1 Sme2.5_05050.1_g00001.1 Sme2.5_05073.1_g00001.1 Sme2.5_05073.1_g00002.1 Sme2.5_05106.1_g00003.1 Sme2.5_05133.1_g00004.1 Sme2.5_05137.1_g00005.1 Sme2.5_05158.1_g00004.1 Sme2.5_05164.1_g00001.1 Sme2.5_05175.1_g00003.1 Sme2.5_05179.1_g00004.1 Sme2.5_05184.1_g00005.1
Sme2.5_05186.1_g00002.1 Sme2.5_05194.1_g00001.1 Sme2.5_05198.1_g00001.1 Sme2.5_05199.1_g00002.1 Sme2.5_05199.1_g00003.1 Sme2.5_05201.1_g00005.1 Sme2.5_05211.1_g00006.1 Sme2.5_05212.1_g00001.1 Sme2.5_05213.1_g00004.1 Sme2.5_05225.1_g00006.1 Sme2.5_05238.1_g00005.1 Sme2.5_05247.1_g00003.1 Sme2.5_05247.1_g00006.1 Sme2.5_05249.1_g00006.1 Sme2.5_05258.1_g00002.1 Sme2.5_05258.1_g00003.1 Sme2.5_05264.1_g00003.1 Sme2.5_05266.1_g00001.1 Sme2.5_05276.1_g00007.1 Sme2.5_05283.1_g00001.1 Sme2.5_05302.1_g00002.1 Sme2.5_05304.1_g00001.1 Sme2.5_05325.1_g00003.1 Sme2.5_05356.1_g00011.1 Sme2.5_05363.1_g00004.1
Sme2.5_05381.1_g00003.1 Sme2.5_05383.1_g00001.1 Sme2.5_05396.1_g00001.1 Sme2.5_05396.1_g00006.1 Sme2.5_05396.1_g00007.1 Sme2.5_05396.1_g00008.1 Sme2.5_05402.1_g00003.1 Sme2.5_05447.1_g00004.1 Sme2.5_05447.1_g00005.1 Sme2.5_05449.1_g00003.1 Sme2.5_05456.1_g00005.1 Sme2.5_05459.1_g00005.1 Sme2.5_05470.1_g00001.1 Sme2.5_05470.1_g00003.1 Sme2.5_05496.1_g00003.1 Sme2.5_05496.1_g00004.1 Sme2.5_05506.1_g00004.1 Sme2.5_05546.1_g00001.1 Sme2.5_05555.1_g00001.1 Sme2.5_05570.1_g00003.1 Sme2.5_05577.1_g00001.1 Sme2.5_05602.1_g00003.1 Sme2.5_05606.1_g00003.1 Sme2.5_05613.1_g00003.1 Sme2.5_05640.1_g00003.1
Sme2.5_05642.1_g00002.1 Sme2.5_05653.1_g00003.1 Sme2.5_05695.1_g00001.1 Sme2.5_05699.1_g00005.1 Sme2.5_05699.1_g00008.1 Sme2.5_05704.1_g00002.1 Sme2.5_05705.1_g00001.1 Sme2.5_05712.1_g00001.1 Sme2.5_05712.1_g00002.1 Sme2.5_05745.1_g00003.1 Sme2.5_05749.1_g00008.1 Sme2.5_05751.1_g00003.1 Sme2.5_05783.1_g00002.1 Sme2.5_05808.1_g00002.1 Sme2.5_05837.1_g00001.1 Sme2.5_05841.1_g00004.1 Sme2.5_05850.1_g00003.1 Sme2.5_05858.1_g00001.1 Sme2.5_05871.1_g00003.1 Sme2.5_05876.1_g00004.1 Sme2.5_05882.1_g00001.1 Sme2.5_05891.1_g00003.1 Sme2.5_05914.1_g00001.1 Sme2.5_05917.1_g00003.1 Sme2.5_05918.1_g00003.1
Sme2.5_05930.1_g00004.1 Sme2.5_05955.1_g00003.1 Sme2.5_05960.1_g00005.1 Sme2.5_05974.1_g00007.1 Sme2.5_05987.1_g00003.1 Sme2.5_05996.1_g00001.1 Sme2.5_06000.1_g00005.1 Sme2.5_06001.1_g00001.1 Sme2.5_06005.1_g00002.1 Sme2.5_06060.1_g00001.1 Sme2.5_06086.1_g00001.1 Sme2.5_06126.1_g00002.1 Sme2.5_06143.1_g00002.1 Sme2.5_06143.1_g00003.1 Sme2.5_06156.1_g00002.1 Sme2.5_06156.1_g00003.1 Sme2.5_06171.1_g00008.1 Sme2.5_06189.1_g00009.1 Sme2.5_06203.1_g00002.1 Sme2.5_06228.1_g00002.1 Sme2.5_06232.1_g00002.1 Sme2.5_06238.1_g00003.1 Sme2.5_06280.1_g00001.1 Sme2.5_06290.1_g00003.1 Sme2.5_06291.1_g00002.1
Sme2.5_06323.1_g00002.1 Sme2.5_06324.1_g00002.1 Sme2.5_06359.1_g00003.1 Sme2.5_06359.1_g00006.1 Sme2.5_06363.1_g00006.1 Sme2.5_06366.1_g00002.1 Sme2.5_06386.1_g00001.1 Sme2.5_06391.1_g00006.1 Sme2.5_06399.1_g00001.1 Sme2.5_06416.1_g00002.1 Sme2.5_06417.1_g00006.1 Sme2.5_06427.1_g00001.1 Sme2.5_06448.1_g00002.1 Sme2.5_06451.1_g00001.1 Sme2.5_06470.1_g00002.1 Sme2.5_06475.1_g00001.1 Sme2.5_06501.1_g00001.1 Sme2.5_06501.1_g00002.1 Sme2.5_06507.1_g00001.1 Sme2.5_06508.1_g00004.1 Sme2.5_06522.1_g00002.1 Sme2.5_06527.1_g00002.1 Sme2.5_06540.1_g00010.1 Sme2.5_06541.1_g00002.1 Sme2.5_06694.1_g00003.1
Sme2.5_06719.1_g00002.1 Sme2.5_06721.1_g00002.1 Sme2.5_06728.1_g00008.1 Sme2.5_06735.1_g00004.1 Sme2.5_06742.1_g00002.1 Sme2.5_06742.1_g00003.1 Sme2.5_06768.1_g00003.1 Sme2.5_06778.1_g00002.1 Sme2.5_06821.1_g00002.1 Sme2.5_06821.1_g00006.1 Sme2.5_06826.1_g00003.1 Sme2.5_06827.1_g00002.1 Sme2.5_06830.1_g00002.1 Sme2.5_06830.1_g00003.1 Sme2.5_06833.1_g00002.1 Sme2.5_06856.1_g00001.1 Sme2.5_06914.1_g00001.1 Sme2.5_06915.1_g00002.1 Sme2.5_06941.1_g00003.1 Sme2.5_06951.1_g00003.1 Sme2.5_06964.1_g00003.1 Sme2.5_06970.1_g00001.1 Sme2.5_06985.1_g00001.1 Sme2.5_06993.1_g00001.1 Sme2.5_06996.1_g00004.1
Sme2.5_06999.1_g00002.1 Sme2.5_07017.1_g00005.1 Sme2.5_07018.1_g00003.1 Sme2.5_07023.1_g00004.1 Sme2.5_07032.1_g00003.1 Sme2.5_07032.1_g00004.1 Sme2.5_07035.1_g00007.1 Sme2.5_07036.1_g00004.1 Sme2.5_07042.1_g00002.1 Sme2.5_07042.1_g00003.1 Sme2.5_07055.1_g00010.1 Sme2.5_07070.1_g00004.1 Sme2.5_07072.1_g00003.1 Sme2.5_07081.1_g00002.1 Sme2.5_07083.1_g00002.1 Sme2.5_07099.1_g00001.1 Sme2.5_07118.1_g00002.1 Sme2.5_07137.1_g00004.1 Sme2.5_07163.1_g00002.1 Sme2.5_07177.1_g00001.1 Sme2.5_07198.1_g00004.1 Sme2.5_07198.1_g00005.1 Sme2.5_07200.1_g00001.1 Sme2.5_07210.1_g00002.1 Sme2.5_07228.1_g00002.1
Sme2.5_07234.1_g00001.1 Sme2.5_07238.1_g00002.1 Sme2.5_07242.1_g00001.1 Sme2.5_07274.1_g00003.1 Sme2.5_07278.1_g00002.1 Sme2.5_07379.1_g00002.1 Sme2.5_07385.1_g00005.1 Sme2.5_07387.1_g00001.1 Sme2.5_07411.1_g00003.1 Sme2.5_07422.1_g00003.1 Sme2.5_07423.1_g00006.1 Sme2.5_07432.1_g00007.1 Sme2.5_07439.1_g00003.1 Sme2.5_07440.1_g00003.1 Sme2.5_07454.1_g00003.1 Sme2.5_07454.1_g00004.1 Sme2.5_07467.1_g00003.1 Sme2.5_07481.1_g00002.1 Sme2.5_07489.1_g00004.1 Sme2.5_07502.1_g00001.1 Sme2.5_07524.1_g00001.1 Sme2.5_07592.1_g00003.1 Sme2.5_07596.1_g00002.1 Sme2.5_07610.1_g00001.1 Sme2.5_07618.1_g00002.1
Sme2.5_07622.1_g00003.1 Sme2.5_07661.1_g00005.1 Sme2.5_07671.1_g00002.1 Sme2.5_07674.1_g00002.1 Sme2.5_07684.1_g00002.1 Sme2.5_07685.1_g00002.1 Sme2.5_07696.1_g00004.1 Sme2.5_07722.1_g00001.1 Sme2.5_07734.1_g00001.1 Sme2.5_07737.1_g00003.1 Sme2.5_07773.1_g00001.1 Sme2.5_07798.1_g00003.1 Sme2.5_07817.1_g00003.1 Sme2.5_07856.1_g00001.1 Sme2.5_07869.1_g00001.1 Sme2.5_07881.1_g00005.1 Sme2.5_07890.1_g00001.1 Sme2.5_07892.1_g00007.1 Sme2.5_07953.1_g00001.1 Sme2.5_08000.1_g00006.1 Sme2.5_08053.1_g00004.1 Sme2.5_08053.1_g00005.1 Sme2.5_08059.1_g00003.1 Sme2.5_08074.1_g00002.1 Sme2.5_08107.1_g00001.1
Sme2.5_08141.1_g00001.1 Sme2.5_08145.1_g00003.1 Sme2.5_08151.1_g00001.1 Sme2.5_08153.1_g00005.1 Sme2.5_08173.1_g00001.1 Sme2.5_08193.1_g00004.1 Sme2.5_08211.1_g00006.1 Sme2.5_08225.1_g00001.1 Sme2.5_08249.1_g00005.1 Sme2.5_08266.1_g00003.1 Sme2.5_08272.1_g00003.1 Sme2.5_08301.1_g00003.1 Sme2.5_08307.1_g00003.1 Sme2.5_08309.1_g00003.1 Sme2.5_08321.1_g00003.1 Sme2.5_08341.1_g00004.1 Sme2.5_08343.1_g00002.1 Sme2.5_08350.1_g00002.1 Sme2.5_08389.1_g00002.1 Sme2.5_08410.1_g00002.1 Sme2.5_08429.1_g00002.1 Sme2.5_08498.1_g00001.1 Sme2.5_08508.1_g00001.1 Sme2.5_08537.1_g00005.1 Sme2.5_08546.1_g00001.1
Sme2.5_08645.1_g00001.1 Sme2.5_08659.1_g00002.1 Sme2.5_08675.1_g00003.1 Sme2.5_08694.1_g00001.1 Sme2.5_08724.1_g00003.1 Sme2.5_08754.1_g00003.1 Sme2.5_08825.1_g00002.1 Sme2.5_08825.1_g00003.1 Sme2.5_08946.1_g00003.1 Sme2.5_08994.1_g00002.1 Sme2.5_08994.1_g00003.1 Sme2.5_09015.1_g00002.1 Sme2.5_09096.1_g00001.1 Sme2.5_09109.1_g00004.1 Sme2.5_09121.1_g00003.1 Sme2.5_09123.1_g00003.1 Sme2.5_09133.1_g00003.1 Sme2.5_09141.1_g00003.1 Sme2.5_09178.1_g00001.1 Sme2.5_09185.1_g00001.1 Sme2.5_09214.1_g00002.1 Sme2.5_09248.1_g00003.1 Sme2.5_09255.1_g00001.1 Sme2.5_09281.1_g00001.1 Sme2.5_09313.1_g00002.1
Sme2.5_09326.1_g00001.1 Sme2.5_09333.1_g00003.1 Sme2.5_09361.1_g00001.1 Sme2.5_09369.1_g00003.1 Sme2.5_09377.1_g00002.1 Sme2.5_09457.1_g00002.1 Sme2.5_09474.1_g00001.1 Sme2.5_09481.1_g00005.1 Sme2.5_09501.1_g00002.1 Sme2.5_09533.1_g00001.1 Sme2.5_09617.1_g00004.1 Sme2.5_09641.1_g00003.1 Sme2.5_09656.1_g00001.1 Sme2.5_09680.1_g00001.1 Sme2.5_09705.1_g00001.1 Sme2.5_09764.1_g00003.1 Sme2.5_09793.1_g00004.1 Sme2.5_09802.1_g00003.1 Sme2.5_09817.1_g00003.1 Sme2.5_09934.1_g00001.1 Sme2.5_09997.1_g00001.1 Sme2.5_10005.1_g00001.1 Sme2.5_10072.1_g00001.1 Sme2.5_10106.1_g00002.1 Sme2.5_10123.1_g00002.1
Sme2.5_10138.1_g00001.1 Sme2.5_10169.1_g00001.1 Sme2.5_10180.1_g00001.1 Sme2.5_10312.1_g00002.1 Sme2.5_10367.1_g00001.1 Sme2.5_10389.1_g00004.1 Sme2.5_10438.1_g00001.1 Sme2.5_10442.1_g00003.1 Sme2.5_10454.1_g00002.1 Sme2.5_10536.1_g00002.1 Sme2.5_10614.1_g00002.1 Sme2.5_10675.1_g00002.1 Sme2.5_10738.1_g00001.1 Sme2.5_10750.1_g00001.1 Sme2.5_10768.1_g00002.1 Sme2.5_10783.1_g00003.1 Sme2.5_10792.1_g00002.1 Sme2.5_10917.1_g00001.1 Sme2.5_11031.1_g00002.1 Sme2.5_11036.1_g00001.1 Sme2.5_11038.1_g00003.1 Sme2.5_11041.1_g00003.1 Sme2.5_11042.1_g00001.1 Sme2.5_11075.1_g00001.1 Sme2.5_11080.1_g00002.1
Sme2.5_11099.1_g00001.1 Sme2.5_11135.1_g00001.1 Sme2.5_11151.1_g00004.1 Sme2.5_11154.1_g00001.1 Sme2.5_11159.1_g00005.1 Sme2.5_11179.1_g00004.1 Sme2.5_11192.1_g00001.1 Sme2.5_11193.1_g00002.1 Sme2.5_11202.1_g00004.1 Sme2.5_11245.1_g00002.1 Sme2.5_11263.1_g00002.1 Sme2.5_11316.1_g00004.1 Sme2.5_11327.1_g00001.1 Sme2.5_11333.1_g00002.1 Sme2.5_11354.1_g00001.1 Sme2.5_11373.1_g00001.1 Sme2.5_11385.1_g00001.1 Sme2.5_11390.1_g00001.1 Sme2.5_11394.1_g00001.1 Sme2.5_11401.1_g00002.1 Sme2.5_11449.1_g00001.1 Sme2.5_11453.1_g00001.1 Sme2.5_11453.1_g00002.1 Sme2.5_11456.1_g00001.1 Sme2.5_11547.1_g00002.1
Sme2.5_11551.1_g00001.1 Sme2.5_11551.1_g00002.1 Sme2.5_11570.1_g00001.1 Sme2.5_11599.1_g00001.1 Sme2.5_11709.1_g00004.1 Sme2.5_11714.1_g00001.1 Sme2.5_11714.1_g00002.1 Sme2.5_11730.1_g00001.1 Sme2.5_11730.1_g00003.1 Sme2.5_11789.1_g00002.1 Sme2.5_11807.1_g00001.1 Sme2.5_11829.1_g00001.1 Sme2.5_11843.1_g00001.1 Sme2.5_11875.1_g00002.1 Sme2.5_11875.1_g00003.1 Sme2.5_11907.1_g00001.1 Sme2.5_11907.1_g00002.1 Sme2.5_11925.1_g00004.1 Sme2.5_11931.1_g00001.1 Sme2.5_11945.1_g00001.1 Sme2.5_11945.1_g00002.1 Sme2.5_11958.1_g00002.1 Sme2.5_11978.1_g00001.1 Sme2.5_12030.1_g00001.1 Sme2.5_12045.1_g00001.1
Sme2.5_12068.1_g00006.1 Sme2.5_12113.1_g00004.1 Sme2.5_12114.1_g00004.1 Sme2.5_12138.1_g00001.1 Sme2.5_12316.1_g00001.1 Sme2.5_12388.1_g00001.1 Sme2.5_12462.1_g00002.1 Sme2.5_12525.1_g00002.1 Sme2.5_12532.1_g00001.1 Sme2.5_12534.1_g00004.1 Sme2.5_12544.1_g00001.1 Sme2.5_12578.1_g00002.1 Sme2.5_12758.1_g00001.1 Sme2.5_12772.1_g00002.1 Sme2.5_12829.1_g00004.1 Sme2.5_12845.1_g00002.1 Sme2.5_12945.1_g00001.1 Sme2.5_13001.1_g00002.1 Sme2.5_13032.1_g00003.1 Sme2.5_13038.1_g00003.1 Sme2.5_13119.1_g00001.1 Sme2.5_13202.1_g00002.1 Sme2.5_13244.1_g00001.1 Sme2.5_13264.1_g00003.1 Sme2.5_13295.1_g00002.1
Sme2.5_13396.1_g00001.1 Sme2.5_13422.1_g00004.1 Sme2.5_13465.1_g00001.1 Sme2.5_13512.1_g00001.1 Sme2.5_13543.1_g00001.1 Sme2.5_13546.1_g00001.1 Sme2.5_13547.1_g00004.1 Sme2.5_13766.1_g00002.1 Sme2.5_13772.1_g00002.1 Sme2.5_13776.1_g00001.1 Sme2.5_13840.1_g00002.1 Sme2.5_13865.1_g00001.1 Sme2.5_13865.1_g00002.1 Sme2.5_13961.1_g00001.1 Sme2.5_13986.1_g00001.1 Sme2.5_13996.1_g00003.1 Sme2.5_13997.1_g00002.1 Sme2.5_14100.1_g00001.1 Sme2.5_14138.1_g00002.1 Sme2.5_14139.1_g00001.1 Sme2.5_14142.1_g00001.1 Sme2.5_14156.1_g00001.1 Sme2.5_14174.1_g00002.1 Sme2.5_14187.1_g00003.1 Sme2.5_14251.1_g00002.1
Sme2.5_14251.1_g00003.1 Sme2.5_14300.1_g00001.1 Sme2.5_14414.1_g00002.1 Sme2.5_14443.1_g00001.1 Sme2.5_14479.1_g00002.1 Sme2.5_14529.1_g00001.1 Sme2.5_14553.1_g00001.1 Sme2.5_14605.1_g00001.1 Sme2.5_14677.1_g00001.1 Sme2.5_14691.1_g00002.1 Sme2.5_14695.1_g00002.1 Sme2.5_14726.1_g00001.1 Sme2.5_14775.1_g00001.1 Sme2.5_14781.1_g00001.1 Sme2.5_14822.1_g00002.1 Sme2.5_15096.1_g00002.1 Sme2.5_15199.1_g00001.1 Sme2.5_15207.1_g00001.1 Sme2.5_15228.1_g00002.1 Sme2.5_15242.1_g00001.1 Sme2.5_15252.1_g00001.1 Sme2.5_15518.1_g00002.1 Sme2.5_15653.1_g00002.1 Sme2.5_15655.1_g00001.1 Sme2.5_15930.1_g00001.1
Sme2.5_15957.1_g00002.1 Sme2.5_16065.1_g00002.1 Sme2.5_16098.1_g00001.1 Sme2.5_16098.1_g00002.1 Sme2.5_16185.1_g00001.1 Sme2.5_16386.1_g00002.1 Sme2.5_16485.1_g00001.1 Sme2.5_16644.1_g00001.1 Sme2.5_16761.1_g00002.1 Sme2.5_16763.1_g00001.1 Sme2.5_16831.1_g00001.1 Sme2.5_16832.1_g00002.1 Sme2.5_16895.1_g00001.1 Sme2.5_17037.1_g00001.1 Sme2.5_17122.1_g00001.1 Sme2.5_17147.1_g00001.1 Sme2.5_17385.1_g00001.1 Sme2.5_17427.1_g00001.1 Sme2.5_17762.1_g00001.1 Sme2.5_17954.1_g00001.1 Sme2.5_18190.1_g00001.1 Sme2.5_18220.1_g00001.1 Sme2.5_18224.1_g00001.1 Sme2.5_18462.1_g00001.1 Sme2.5_18528.1_g00002.1
Sme2.5_18612.1_g00002.1 Sme2.5_18617.1_g00001.1 Sme2.5_18685.1_g00001.1 Sme2.5_18895.1_g00001.1 Sme2.5_19001.1_g00001.1 Sme2.5_19006.1_g00001.1 Sme2.5_19078.1_g00001.1 Sme2.5_19168.1_g00001.1 Sme2.5_19309.1_g00001.1 Sme2.5_19580.1_g00001.1 Sme2.5_19802.1_g00001.1 Sme2.5_19858.1_g00001.1 Sme2.5_20113.1_g00001.1 Sme2.5_20563.1_g00001.1 Sme2.5_20563.1_g00002.1 Sme2.5_20601.1_g00001.1 Sme2.5_20609.1_g00001.1 Sme2.5_20715.1_g00001.1 Sme2.5_21092.1_g00002.1 Sme2.5_21301.1_g00002.1 Sme2.5_21316.1_g00001.1 Sme2.5_21491.1_g00001.1 Sme2.5_22227.1_g00001.1 Sme2.5_22227.1_g00002.1 Sme2.5_23332.1_g00001.1
Sme2.5_23564.1_g00001.1 Sme2.5_23732.1_g00001.1 Sme2.5_23868.1_g00001.1 Sme2.5_24352.1_g00001.1 Sme2.5_24584.1_g00001.1 Sme2.5_24586.1_g00001.1 Sme2.5_24765.1_g00001.1 Sme2.5_25241.1_g00001.1 Sme2.5_25313.1_g00001.1 Sme2.5_25664.1_g00001.1 Sme2.5_26175.1_g00001.1 Sme2.5_26276.1_g00001.1 Sme2.5_28693.1_g00001.1 Sme2.5_28825.1_g00001.1 Sme2.5_30174.1_g00001.1 Sme2.5_30770.1_g00001.1 Sme2.5_31327.1_g00001.1 Sme2.5_31405.1_g00001.1 Sme2.5_32612.1_g00001.1

Regulon: Sme2.5_00574.1_g00007.1 targets
